AGORA2 Paeniclostridium sordellii JGS6956: Purine synthesis
Organism: Paeniclostridium sordellii JGS6956
11 reactions and 10 genes.
Reactions are grouped by the subsystem they have in other AGORA2 strains.

1. adenylsuccinate lyase (ADSL1r), EC 4.3.2.2
   N6-(1,2-Dicarboxyethyl)-AMP ⇌ AMP + Fumarate  (cytoplasm)
   Genes: Paeniclostridium_sordellii_JGS6956__.RAST.CDS.1816

2. adenylosuccinate lyase (ADSL2r), EC 4.3.2.2
   (S)-2-[5-Amino-1-(5-phospho-D-ribosyl)imidazole-4-carboxamido]succinate ⇌ 5-Amino-1-(5-Phospho-D-ribosyl)imidazole-4-carboxamide + Fumarate  (cytoplasm)
   Genes: Paeniclostridium_sordellii_JGS6956__.RAST.CDS.1816

3. Phosphoribosylaminoimidazolecarboxamide Formyltransferase (AICART), EC 2.1.2.3
   10-Formyltetrahydrofolate + 5-Amino-1-(5-Phospho-D-ribosyl)imidazole-4-carboxamide ⇌ 5-Formamido-1-(5-phospho-D-ribosyl)imidazole-4-carboxamide + 5,6,7,8-Tetrahydrofolate  (cytoplasm)
   Genes: Paeniclostridium_sordellii_JGS6956__.RAST.CDS.3369 and Paeniclostridium_sordellii_JGS6956__.RAST.CDS.3369

4. IMP Cyclohydrolase (IMPC), EC 2.1.2.3, 3.5.4.10
   Water + IMP ⇌ 5-Formamido-1-(5-phospho-D-ribosyl)imidazole-4-carboxamide  (cytoplasm)
   Genes: Paeniclostridium_sordellii_JGS6956__.RAST.CDS.3369 and Paeniclostridium_sordellii_JGS6956__.RAST.CDS.3369

5. Glutamine Phosphoribosyldiphosphate Amidotransferase (GLUPRT), EC 2.4.2.14
   L-glutamine + Water + 5-Phospho-alpha-D-ribose 1-diphosphate → L-glutamate + Diphosphate + 5-Phospho-beta-D-ribosylamine  (cytoplasm)
   Genes: Paeniclostridium_sordellii_JGS6956__.RAST.CDS.3372

6. phosphoribosylglycinamide synthetase (PRAGS), EC 6.3.4.13
   ATP + Glycine + 5-Phospho-beta-D-ribosylamine → ADP + N1-(5-Phospho-D-ribosyl)glycinamide + proton + hydrogenphosphate  (cytoplasm)
   Genes: Paeniclostridium_sordellii_JGS6956__.RAST.CDS.3368

7. phosphoribosylglycinamide formyltransferase, irreversible (GARFTi), EC 2.1.2.2
   10-Formyltetrahydrofolate + N1-(5-Phospho-D-ribosyl)glycinamide → N2-Formyl-N1-(5-phospho-D-ribosyl)glycinamide + proton + 5,6,7,8-Tetrahydrofolate  (cytoplasm)
   Genes: Paeniclostridium_sordellii_JGS6956__.RAST.CDS.3370

8. Phosphoribosylformylglycinamidine Synthase (PRFGS), EC 6.3.5.3
   ATP + N2-Formyl-N1-(5-phospho-D-ribosyl)glycinamide + L-glutamine + Water → ADP + 2-(Formamido)-N1-(5-phospho-D-ribosyl)acetamidine + L-glutamate + proton + hydrogenphosphate  (cytoplasm)
   Genes: Paeniclostridium_sordellii_JGS6956__.RAST.CDS.3367 and unknown gene and Paeniclostridium_sordellii_JGS6956__.RAST.CDS.3367

9. phosphoribosylaminoimidazole synthase (PRAIS), EC 6.3.3.1
   ATP + 2-(Formamido)-N1-(5-phospho-D-ribosyl)acetamidine → ADP + 5-amino-1-(5-phospho-D-ribosyl)imidazole + 2 proton + hydrogenphosphate  (cytoplasm)
   Genes: Paeniclostridium_sordellii_JGS6956__.RAST.CDS.3371

10. Phosphoribosylaminoimidazole carboxylase (AIRC4), EC 4.1.1.21
   5-amino-1-(5-phospho-D-ribosyl)imidazole + ATP + Bicarbonate → 5-amino-1-(5-phospho-D-ribosyl)imidazole-4-carboxylate + ADP + proton + hydrogenphosphate  (cytoplasm)
   Genes: unknown gene and Paeniclostridium_sordellii_JGS6956__.RAST.CDS.3374

11. phosphoribosylaminoimidazolesuccinocarboxamide synthase (PRASCSi), EC 6.3.2.6
   5-amino-1-(5-phospho-D-ribosyl)imidazole-4-carboxylate + L-aspartate + ATP → (S)-2-[5-Amino-1-(5-phospho-D-ribosyl)imidazole-4-carboxamido]succinate + ADP + proton + hydrogenphosphate  (cytoplasm)
   Genes: Paeniclostridium_sordellii_JGS6956__.RAST.CDS.1248 or Paeniclostridium_sordellii_JGS6956__.RAST.CDS.3373